Organism: Ceratophyllum demersum
Source: MapMan bin assignment (PLAZA 5.0)

Metallothionein (3):
CDE08G0642, CDE02G2904, CDE04G3517

MapMan bin: External stimuli response > toxic compounds > heavy metal
Identifier: 26.7.1
Parent bin: External stimuli response > toxic compounds
Child terms with annotated genes: External stimuli response > toxic compounds > heavy metal > metallothionein (3)
